Organism: Triticum dicoccoides
Source: MapMan bin assignment (PLAZA 5.0)

Genes assigned to this bin (2):
- LOC119307583 (OVARIAN TUMOR DOMAIN-containing deubiquitinating enzyme 5-like)
- TRIDC5AG010230

MapMan bin: Protein homeostasis > ubiquitin-proteasome system > ubiquitin-fold protein deconjugation > ubiquitin deconjugation > OTU deubiquitinase activities > deubiquitinase (OTU5)
Identifier: 19.2.3.1.2.4
Parent bin: Protein homeostasis > ubiquitin-proteasome system > ubiquitin-fold protein deconjugation > ubiquitin deconjugation > OTU deubiquitinase activities
